Lipopolysaccharide biosynthesis - Niveibacterium terrae
KEGG pathway ntb00540
Organism: Niveibacterium terrae (Prokaryotes > Bacteria > Betaproteobacteria > Niveibacterium)
Genes are placed on KEGG's reference pathway by orthology. The organism may not use every step.
Only part of this genome's gene assignments is listed here.
Class: Metabolism > Glycan biosynthesis and metabolism

KDO2-lipid A biosynthesis, Raetz pathway, LpxL-LpxM type (module M00060, partly present)
(1) UDP-N-acetyl-alpha-D-glucosamine => UDP-3-O-(3-hydroxytetradecanoyl)-N-acetylglucosamine. (3R)-3-Hydroxytetradecanoyl-[acyl-carrier protein] + UDP-N-acetyl-alpha-D-glucosamine <=> Acyl-carrier protein + UDP-3-O-(3-hydroxytetradecanoyl)-N-acetylglucosamine (R04567, EC 2.3.1.129). Catalysed by UDP-N-acetylglucosamine acyltransferase: lpxA (ACHFB9_10300).
(2) UDP-3-O-(3-hydroxytetradecanoyl)-N-acetylglucosamine => UDP-3-O-(3-hydroxytetradecanoyl)-D-glucosamine. UDP-3-O-(3-hydroxytetradecanoyl)-N-acetylglucosamine + H2O <=> UDP-3-O-(3-hydroxytetradecanoyl)-D-glucosamine + Acetate (R04587, EC 3.5.1.108). Catalysed by UDP-3-O-[3-hydroxymyristoyl] N-acetylglucosamine deacetylase: lpxC (ACHFB9_15455).
(3) UDP-3-O-(3-hydroxytetradecanoyl)-D-glucosamine => UDP-2,3-bis(3-hydroxytetradecanoyl)glucosamine. UDP-3-O-(3-hydroxytetradecanoyl)-D-glucosamine + (3R)-3-Hydroxytetradecanoyl-[acyl-carrier protein] <=> UDP-2,3-bis(3-hydroxytetradecanoyl)glucosamine + Acyl-carrier protein (R04550, EC 2.3.1.191). Catalysed by UDP-3-O-[3-hydroxymyristoyl] glucosamine N-acyltransferase: lpxD (ACHFB9_10310).
(4) UDP-2,3-bis(3-hydroxytetradecanoyl)glucosamine => Lipid X. Reaction R04549.
(5) UDP-2,3-bis(3-hydroxytetradecanoyl)glucosamine + Lipid X => Lipid A disaccharide. UDP-2,3-bis(3-hydroxytetradecanoyl)glucosamine + Lipid X <=> UDP + Lipid A disaccharide (R04606, EC 2.4.1.182). Catalysed by lipid-A-disaccharide synthase: lpxB (ACHFB9_10295).
(6) Lipid A disaccharide => 2,3,2'3'-Tetrakis(3-hydroxytetradecanoyl)-D-glucosaminyl-1,6-beta-D-glucosamine 1,4'-bisphosphate. ATP + Lipid A disaccharide <=> ADP + 2,3,2'3'-Tetrakis(3-hydroxytetradecanoyl)-D-glucosaminyl-1,6-beta-D-glucosamine 1,4'-bisphosphate (R04657, EC 2.7.1.130). Catalysed by tetraacyldisaccharide 4'-kinase: lpxK (ACHFB9_05090).
(7) 2,3,2'3'-Tetrakis(3-hydroxytetradecanoyl)-D-glucosaminyl-1,6-beta-D-glucosamine 1,4'-bisphosphate => 3-Deoxy-D-manno-octulosonyl-lipid IV(A). Reaction R04658.
(8) 3-Deoxy-D-manno-octulosonyl-lipid IV(A) => KDO2-lipid IVA. Reaction R05074.
(9) KDO2-lipid IVA => Lauroyl-KDO2-lipid IV(A). Dodecanoyl-[acyl-carrier protein] + KDO2-lipid IVA <=> Lauroyl-KDO2-lipid IV(A) + Acyl-carrier protein (R05146, EC 2.3.1.241). Catalysed by Kdo2-lipid IVA lauroyltransferase/acyltransferase: ACHFB9_17765, ACHFB9_17770.
(10) Lauroyl-KDO2-lipid IV(A) => KDO2-lipid A. Reaction R05075.

Further reactions
Lipid IIA => Lipid IIB. Palmitoylphosphatidylcholine + Lipid IIA <=> 2-Acyl-sn-glycero-3-phosphocholine + Lipid IIB (R12206, EC 2.3.1.251). Catalysed by lipid IVA palmitoyltransferase: pagP (ACHFB9_12390).
2,3,2'3'-Tetrakis(3-hydroxytetradecanoyl)-D-glucosaminyl-1,6-beta-D-glucosamine 1,4'-bisphosphate => Lipid IVB. Palmitoylphosphatidylcholine + 2,3,2'3'-Tetrakis(3-hydroxytetradecanoyl)-D-glucosaminyl-1,6-beta-D-glucosamine 1,4'-bisphosphate <=> 2-Acyl-sn-glycero-3-phosphocholine + Lipid IVB (R12187, EC 2.3.1.251). Catalysed by lipid IVA palmitoyltransferase: pagP.
Deacyl-lipid IVA => Deacyl-lipid IVB. Palmitoylphosphatidylcholine + Deacyl-lipid IVA <=> 2-Acyl-sn-glycero-3-phosphocholine + Deacyl-lipid IVB (R12200, EC 2.3.1.251). Catalysed by lipid IVA palmitoyltransferase: pagP.
KDO2-lipid A => C16-KDO2-lipid A. Palmitoylphosphatidylcholine + KDO2-lipid A <=> 2-Acyl-sn-glycero-3-phosphocholine + C16-KDO2-lipid A (R12211, EC 2.3.1.251). Catalysed by lipid IVA palmitoyltransferase: pagP.
Octadecanoyl-[acyl-carrier protein] + H. pylori KDO2-lipid IVA <=> Stearoyl-KDO2-lipid IVA + Acyl-carrier protein (R12193, EC 2.3.1.-). Catalysed by Kdo2-lipid IVA lauroyltransferase/acyltransferase: ACHFB9_17765, ACHFB9_17770.

Other genes on the map
waaF (ACHFB9_04335): lipopolysaccharide heptosyltransferase II [K02843; EC 2.4.99.24]
